MapMan bin: RNA processing > RNA 3'-end processing > snRNA maturation > DSP snRNA processing complex > component DSP1
Species: Spirodela polyrhiza
Database: MapMan bin assignment (PLAZA 5.0)
Identifier: 16.3.2.1.1
Parent bin: RNA processing > RNA 3'-end processing > snRNA maturation > DSP snRNA processing complex

Genes assigned to this bin (1):
- Spipo19G0031800
